L-threonine biosynthesis

Organism: Volvox carteri
Source: VcarteriCyc enzyme list, placed on PMN pathways by enzyme name (computationally predicted pathway/genome database)

Steps:
1. L-homoserine + ATP => H+ + O-phospho-L-homoserine + ADP (EC 2.7.1.39; HOMOSERKIN-RXN)
   enzyme: homoserine kinase, encoded by Vocar.0004s0487, Vocar.0013s0242
2. O-phospho-L-homoserine + H2O => phosphate + L-threonine (EC 4.2.3.1; THRESYN-RXN)
   enzyme: threonine synthase, encoded by Vocar.0028s0160

Genes (3): Vocar.0004s0487, Vocar.0013s0242, Vocar.0028s0160

Identifier: HOMOSER-THRESYN-PWY
Pathway class: L-threonine Biosynthesis
Part of: superpathway of L-threonine biosynthesis; superpathway of L-isoleucine biosynthesis I; superpathway of L-lysine, L-threonine and L-methionine biosynthesis II
Linked pathways: L-threonine -> L-isoleucine biosynthesis I (from threonine); L-homoserine -> L-homoserine biosynthesis
Evidence in the reference record: experimental

Summary (from the reference record of this pathway):
General Background: The amino-acid L-aspartate is central to the synthesis of several other amino-acids (see superpathway of lysine, threonine and methionine biosynthesis II), amongst those is L-threonine. Although the pathway presented here starts from L-homoserine, the branch point in aspartate metabolism leading to threonine is O-phospho-L-homoserine. The conversion of L-homoserine into L-threonine involves two enzymes: homoserine kinase and threonine synthase. Both of these steps are catalyzed in the chloroplast.
